Organism: Chondrus crispus
Source: MapMan bin assignment (Mercator4 X4, Ensembl Plants 39)

GatA component (1):
CHC_T00009018001

GatB component (1):
CHC_T00001336001

GatC component (1):
- CHC_T00000761001 (hypothetical protein)

MapMan bin: Protein biosynthesis > aminoacyl-tRNA synthetase activities > glutamyl-tRNA-dependent amidotransferase complex
Identifier: 17.2.8
Parent bin: Protein biosynthesis > aminoacyl-tRNA synthetase activities
Child terms with annotated genes: Protein biosynthesis > aminoacyl-tRNA synthetase activities > glutamyl-tRNA-dependent amidotransferase complex > GatA component (1); Protein biosynthesis > aminoacyl-tRNA synthetase activities > glutamyl-tRNA-dependent amidotransferase complex > GatB component (1); Protein biosynthesis > aminoacyl-tRNA synthetase activities > glutamyl-tRNA-dependent amidotransferase complex > GatC component (1)
